Plant cellulose biosynthesis in Rubroshorea parvifolia

Class: Glycan metabolism. Proteins placed by automatic annotation (unreviewed entries).

Member: cellulose synthase (UDP-forming) (EC 2.4.1.12). Genes: CesA1 (C7F8A4)
  [(1->4)-beta-D-glucosyl](n) + UDP-alpha-D-glucose = [(1->4)-beta-D-glucosyl](n+1) + UDP + H(+) [RHEA:19929]
